Organism: Sus scrofa

Ligands in cell-cell communication lists:
1. [this receptor]: listed by ConnectomeDB2025; inferred from the human pair; PMID 20679223, 25171406

Receptor: LOC100621701